# RNA biosynthesis > RNA polymerase II-dependent transcription > transcription co-activation > MEDIATOR complex > head module > component MED6

Organism: Tarenaya hassleriana
Source: MapMan bin assignment (PLAZA 5.0)

Genes assigned to this bin (1):
- THA.LOC104805924

Identifier: 15.3.4.4.1.1
Parent bin: RNA biosynthesis > RNA polymerase II-dependent transcription > transcription co-activation > MEDIATOR complex > head module
